One subsystem of 2489010.4 (emmamglass/ProbioticsAndWomensHealth), a genome-scale metabolic model of Klebsiella africana: 37 reactions.
The model file names no subsystems; reactions are grouped by the subsystem or pathway that their identifiers have in BiGG, VMH, KEGG or MetaCyc, so a group may be only a fragment of its pathway.

reaction | equation | compartment | EC | gene rule | PMID
deoxycytidine transport via diffusion (extracellular to periplasm) | Deoxycytidine [extracellular] <-> Deoxycytidine [cytosol] | several | - | - | -
Cotransport of L-cysteine and H+ | 2 H+ [extracellular] + 2 L-Cysteine [extracellular] <-> 2 H+ [cytosol] + 2 L-Cysteine [cytosol] | several | - | - | -
TRANS-RXN-227.cm | Citrulline [extracellular] <-> Citrulline [cytosol] | several | - | - | -
magnesium transport in/out via permease (no H+) | Mg [extracellular] <-> Mg [cytosol] | several | 1.A.35.-.- | - | -
Cotransport of L-leucine and H+ | 2 L-Leucine [extracellular] + 2 H+ [extracellular] <-> 2 H+ [cytosol] + 2 L-Leucine [cytosol] | several | - | - | -
Tricarboxylate Transport Protein | Isocitrate [extracellular] + Citrate [extracellular] <-> Citrate [cytosol] + Isocitrate [cytosol] | several | - | - | -
Nicotinamide Transport | Nicotinamide [extracellular] <-> Nicotinamide [cytosol] | several | - | - | -
TRANS-RXN0-240.cp | BIOT [extracellular] <-> BIOT [cytosol] | several | - | - | -
Oxaloacetate Decarboxylase (na pump) | Oxaloacetate [extracellular] + H+ [extracellular] + 2 Na+ [extracellular] <-> CO2 [cytosol] + Pyruvate [cytosol] + 2 Na+ [cytosol] | several | - | - | -
Thiamine transport via diffusion (extracellular to periplasm) | Thiamin [extracellular] <-> Thiamin [cytosol] | several | - | - | -
Chloride/Proton Antiport | 2 Cl- [extracellular] + H+ [extracellular] <-> H+ [cytosol] + 2 Cl- [cytosol] | several | - | - | -
manganese transport in via permease (no H+) | Mn2+ [extracellular] <-> Mn2+ [cytosol] | several | - | - | -
calcium (Ca+2) transport via diffusion (extracellular to periplasm) | Ca2+ [extracellular] <-> Ca2+ [cytosol] | several | - | - | -
adenosine transport via diffusion (extracellular to periplasm) | Adenosine [extracellular] <-> Adenosine [cytosol] | several | - | - | -
Choline Transport Via Abc System | Choline [extracellular] + H2O [extracellular] + ATP [cytosol] -> ADP [cytosol] + Phosphate [cytosol] + H+ [cytosol] + Choline [cytosol] | several | - | - | -
Riboflavin permease | Riboflavin [extracellular] <-> Riboflavin [cytosol] | several | - | - | -
Trans-Rxnbwi-115637.Ce.Maizeexp.Trp_Trp | L-Tryptophan [extracellular] + H+ [extracellular] <-> L-Tryptophan [cytosol] + H+ [cytosol] | several | 2.A.3.1.- | - | -
Cotransport of L-phenylalanine and H+ | 2 L-Phenylalanine [extracellular] + 2 H+ [extracellular] <-> 2 L-Phenylalanine [cytosol] + 2 H+ [cytosol] | several | - | - | -
Light_rxn_1 | 2 NADPH [cytosol] + O2 [cytosol] + 14 H+ [cytosol] -> 2 H2O [extracellular] + 2 NADP [cytosol] + 12 H+ [extracellular] | several | - | - | -
Folate Transport Via Proton Simport | Folate [extracellular] + H+ [extracellular] <-> H+ [cytosol] + Folate [cytosol] | several | - | - | -
Cotransport of L-histidine and H+ | 2 H+ [extracellular] + 2 L-Histidine [extracellular] <-> 2 H+ [cytosol] + 2 L-Histidine [cytosol] | several | - | - | -
Cotransport of L-methionine and H+ | 2 L-Methionine [extracellular] + 2 H+ [extracellular] <-> 2 L-Methionine [cytosol] + 2 H+ [cytosol] | several | - | - | -
Light_rxn_2 | 3 Phosphate [extracellular] + 3 ADP [cytosol] + 14 H+ [extracellular] <-> 3 H2O [cytosol] + 3 ATP [cytosol] + 11 H+ [cytosol] | several | - | - | -
cobalt (Co+2) transport out via proton antiport (periplasm) | H+ [extracellular] + Co2+ [extracellular] <-> H+ [cytosol] + Co2+ [cytosol] | several | - | - | -
aspartate-glutamate peroxisomal shuttle | L-Glutamate [extracellular] + L-Aspartate [extracellular] <-> L-Glutamate [cytosol] + L-Aspartate [cytosol] | several | - | - | -
- | L-Glutamate [extracellular] + L-Proline [extracellular] <-> L-Glutamate [cytosol] + L-Proline [cytosol] | several | - | - | -
L-Valine Transport In Via Sodium Symport | L-Valine [extracellular] + Na+ [extracellular] <-> L-Valine [cytosol] + Na+ [cytosol] | several | - | - | -
Cotransport of L-glycine and H+ | 2 Glycine [extracellular] + 2 H+ [extracellular] <-> 2 Glycine [cytosol] + 2 H+ [cytosol] | several | - | - | -
Trans-Rxnbwi-115362.Ce.Maizeexp.Asn_Asn | L-Asparagine [extracellular] <-> L-Asparagine [cytosol] | several | - | - | -
Cotransport of L-serine and H+ | 2 L-Serine [extracellular] + 2 H+ [extracellular] <-> 2 L-Serine [cytosol] + 2 H+ [cytosol] | several | - | - | -
L-tyrosine transport via diffusion (extracellular to periplasm) | L-Tyrosine [extracellular] <-> L-Tyrosine [cytosol] | several | - | - | -
D-Glucose Transport Via Pep:Pyr Pts | D-Glucose [extracellular] + Phosphoenolpyruvate [cytosol] -> Pyruvate [cytosol] + D-glucose-6-phosphate [cytosol] | several | - | - | -
Trans-Rxnbwi-115637.Ce.Maizeexp.Thr_Thr | H+ [extracellular] + L-Threonine [extracellular] <-> H+ [cytosol] + L-Threonine [cytosol] | several | - | - | -
Atp Phosphohydrolase (Polar-Amino-Acid-Importing) | L-Lysine [extracellular] + H2O [extracellular] + ATP [cytosol] -> ADP [cytosol] + Phosphate [cytosol] + L-Lysine [cytosol] + H+ [cytosol] | several | 3.6.3.21 | - | -
sodium independent glutamine/arginine exchange | L-Arginine [extracellular] + L-Glutamine [extracellular] <-> L-Arginine [cytosol] + L-Glutamine [cytosol] | several | - | - | -
Cotransport of L-alanine and H+ | 2 L-Alanine [extracellular] + 2 H+ [extracellular] <-> 2 L-Alanine [cytosol] + 2 H+ [cytosol] | several | - | - | -
L-Isoleucine Transport In Via Sodium Symport | L-Isoleucine [extracellular] + Na+ [extracellular] <-> L-Isoleucine [cytosol] + Na+ [cytosol] | several | - | - | -

Subsystem: Transport